16bestgem Saccharina latissima FEMALE: cholesterol biosynthesis (algae, late side-chain reductase)
Organism: Saccharina latissima
5 reactions and 8 genes.

reaction | equation | compartment | EC | gene rule | PMID
RXN-11876: cycloeucalenol lyase (cyclopropane-decyclizing) | 31-norcycloartenol → 4α,14α-dimethyl-5α-cholesta-8,24-dien-3β-ol | cytosol | - | S_latissima_F_contig48_12296_1 | -
RXN-11881: sterol,NADPH:oxygen oxidoreductase (14-methyl cleaving) | 3 dioxygen + 3 a reduced [NADPH-hemoprotein reductase] + 4α,14α-dimethyl-5α-cholesta-8,24-dien-3β-ol → 4 H2O + 3 an oxidized [NADPH-hemoprotein reductase] + H+ + 4α-methyl-5α-cholesta-8,14,24-trien-3β-ol + formate | cytosol | - | S_latissima_F_contig376_10708_1 | -
RXN-11878: sterol,NADPH:oxygen oxidoreductase (14-methyl cleaving) | 4α-methyl-5α-cholesta-8,14,24-trien-3β-ol + NADPH + H+ → 4α-methyl-zymosterol + NADP+ | cytosol | - | (S_latissima_F_contig570_13465_1) or (S_latissima_F_contig991_17621_1) | -
RXN-11887 | 5α-cholesta-7,24-dien-3β-ol + 2 a ferrocytochrome b5 + dioxygen + 2 H+ → 7-dehydrodesmosterol + 2 a ferricytochrome b5 + 2 H2O | cytosol | - | (S_latissima_F_contig338_10080_1) or (S_latissima_F_contig23_7118_1) | -
RXN66-27 | 7-dehydrodesmosterol + NADPH + H+ → desmosterol + NADP+ | cytosol | - | (S_latissima_F_contig1603_4150_1) or (S_latissima_F_contig2550_8017_1) | -